# PTPRM
Organism: Macaca mulatta

Receptors in cell-cell communication lists:
PTPRM: listed by ConnectomeDB2025; inferred from the human pair; PMID 8394372